Organism: Macaca mulatta

Ligands in cell-cell communication lists:
1. CCL11 (Eotaxin): listed by ConnectomeDB2025; inferred from the human pair; PMID 12884299, 9660793
2. CCL13: listed by ConnectomeDB2025; inferred from the human pair; PMID 9660793
3. CCL20: listed by ConnectomeDB2025; inferred from the human pair; PMID 9660793
4. CCL21 (C-C motif chemokine 21): listed by ConnectomeDB2025; inferred from the human pair; PMID 10556837, 11225989, 9653165
5. CXCL10 (C-X-C motif chemokine 10): listed by ConnectomeDB2025; inferred from the human pair; PMID 10233762, 10556837, 12571234, 15761110, 28724396, 9064356, 9660793
6. CXCL11: listed by ConnectomeDB2025; inferred from the human pair; PMID 10556837, 12884299, 15273303, 15761110, 9625760
7. CXCL12: listed by ConnectomeDB2025; inferred from the human pair; PMID 9660793
8. CXCL13: listed by ConnectomeDB2025; inferred from the human pair; PMID 11554781
9. CXCL9: listed by ConnectomeDB2025; inferred from the human pair; PMID 10556837, 12782716, 15761110, 9660793
10. PF4: listed by ConnectomeDB2025; inferred from the human pair; PMID 12782716
11. PF4V1: listed by ConnectomeDB2025; inferred from the human pair; PMID 28859966
12. PGLYRP1: listed by ConnectomeDB2025; inferred from the human pair; PMID 30713770
13. S100A4: listed by ConnectomeDB2025; inferred from the human pair; PMID 30713770

Receptor: CXCR3